Organism: Bacillus manliponensis. Proteins placed by automatic annotation (unreviewed entries).

Sub-pathway: AMP from ADP
Step 1 of 1: adenylate kinase (EC 2.7.4.3). Genes: adk (BAMA_11395, A0A073JTY9)
  AMP + ATP = 2 ADP [RHEA:12973]

Sub-pathway: AMP from adenine
Step 1 of 1: adenine phosphoribosyltransferase (EC 2.4.2.7). Genes: apt (BAMA_21615, A0A073JYR9)
  AMP + diphosphate = 5-phospho-alpha-D-ribose 1-diphosphate + adenine [RHEA:16609]

Pathway: AMP biosynthesis via salvage pathway (purine metabolism) in Bacillus manliponensis.
